A KEGG organism pathway
Organism: Levilactobacillus namurensis (Prokaryotes > Bacteria > Bacilli > Levilactobacillus)
The steps and any description are KEGG's general ones. This genome's genes are matched to them by orthology.

[Reaction sequence 1]
(1) Pyruvate + Thiamin diphosphate => 2-(alpha-Hydroxyethyl)thiamine diphosphate. Pyruvate + Thiamin diphosphate <=> 2-(alpha-Hydroxyethyl)thiamine diphosphate + CO2 (R00014, EC 1.2.4.1). Catalysed by pyruvate dehydrogenase E1 component subunit alpha: pdhA (RIN67_07770); pyruvate dehydrogenase E1 component subunit beta: RIN67_07765.
(2) 2-(alpha-Hydroxyethyl)thiamine diphosphate + Enzyme N6-(lipoyl)lysine <=> [Dihydrolipoyllysine-residue acetyltransferase] S-acetyldihydrolipoyllysine + Thiamin diphosphate (R03270, EC 1.2.4.1). Catalysed by pyruvate dehydrogenase E1 component subunit alpha: pdhA; pyruvate dehydrogenase E1 component subunit beta: RIN67_07765.
(3) [Dihydrolipoyllysine-residue acetyltransferase] S-acetyldihydrolipoyllysine <=> Acetyl-CoA + Enzyme N6-(dihydrolipoyl)lysine. Acetyl-CoA + Enzyme N6-(dihydrolipoyl)lysine <=> CoA + [Dihydrolipoyllysine-residue acetyltransferase] S-acetyldihydrolipoyllysine (R02569, EC 2.3.1.12). Catalysed by pyruvate dehydrogenase E2 component (dihydrolipoyllysine-residue acetyltransferase): RIN67_07760.
* Alternative to steps 1-3: Pyruvate => Acetyl-CoA. Pyruvate + CoA + NAD+ <=> Acetyl-CoA + CO2 + NADH + H+ (R00209, EC 1.2.1.104). Catalysed by pyruvate dehydrogenase E1 component subunit alpha: pdhA; pyruvate dehydrogenase E1 component subunit beta: RIN67_07765; dihydrolipoyl dehydrogenase: lpdA (RIN67_07755); pyruvate dehydrogenase E2 component (dihydrolipoyllysine-residue acetyltransferase): RIN67_07760.
(4) Enzyme N6-(dihydrolipoyl)lysine <=> Enzyme N6-(lipoyl)lysine. Enzyme N6-(dihydrolipoyl)lysine + NAD+ <=> Enzyme N6-(lipoyl)lysine + NADH + H+ (R07618, EC 1.8.1.4). Catalysed by dihydrolipoyl dehydrogenase: lpdA.

[Further reactions]
* Fumarate <=> (S)-Malate. (S)-Malate <=> Fumarate + H2O (R01082, EC 4.2.1.2). Catalysed by fumarate hydratase, class II: RIN67_09510.

This pathway is Citrate cycle (TCA cycle) - Levilactobacillus namurensis.
KEGG pathway lna00020
Class: Metabolism > Carbohydrate metabolism

[Modules complete in this genome]
* Pyruvate oxidation, pyruvate => acetyl-CoA (M00307)
